Clusters of the STRING functional association network
Organism: Lactiplantibacillus pentosus
Each line gives the genes, then the name.

BB562_14370, argD, argB, argJ, argC, carA, BB562_14400, GCA_001188985_00474, ade, apt, BB562_08550, carA-2, pyrR, gmk, udk, BB562_11655, xpt, guaA, BB562_12775, argH, argG, BB562_05675, upp, pyrE, pyrF, pyrD, carB, carA-3, pyrC, pyrB, pyrR-2, BB562_04200, BB562_04195, purD, purH, purN, purM, purF, purL, purQ, purS, purC, purK, purE, BB562_14635, purB, purA, guaC, BB562_15070, argR-2, BB562_10970 -> Ribonucleoside monophosphate metabolic process, and Arginine biosynthesis
ade, apt, gmk, BB562_11655, xpt, guaA, BB562_12775, BB562_04200, purD, purH, purN, purM, purF, purL, purQ, purS, purC, purK, purE, BB562_14635, purB, purA, guaC, BB562_15070, BB562_10970 -> Purine nucleoside monophosphate metabolic process, and Phosphoribosylaminoimidazole carboxylase activity
purD, purH, purN, purM, purF, purL, purQ, purS, purK, purE -> De novo IMP biosynthetic process
purM, purF, purL, purQ, purS -> Phosphoribosylformylglycinamidine synthase activity, and Cyclo-ligase activity
gmk, guaA, BB562_12775, BB562_14635, purA, guaC, BB562_10970 -> GMP metabolic process, and GMP reductase complex
BB562_14370, argD, argB, argJ, argC, carA, BB562_14400, GCA_001188985_00474, BB562_08550, carA-2, pyrR, udk, argH, argG, BB562_05675, upp, pyrE, pyrF, pyrD, carB, carA-3, pyrC, pyrB, pyrR-2, argR-2 -> UMP metabolic process, and Arginine biosynthesis
carA, BB562_14400, GCA_001188985_00474, BB562_08550, carA-2, pyrR, udk, BB562_05675, upp, pyrE, pyrF, pyrD, carB, carA-3, pyrC, pyrB, pyrR-2 -> UMP metabolic process
carA, BB562_14400, GCA_001188985_00474, BB562_08550, carA-2, pyrE, pyrF, pyrD, carB, carA-3, pyrC, pyrB -> De novo UMP biosynthetic process
BB562_14400, GCA_001188985_00474, carA-2, carB, carA-3, pyrC, pyrB -> De novo UMP biosynthetic process
rpmE2, map, GCA_001188985_00463, rplI, rpsR, GCA_001188985_00537, rpsN, rpsT, tuf, tig, tsf, BB562_07520, rpsU, rpsA, rpmB, efp, rpmA, rplU, GCA_001188985_01598, GCA_001188985_01628, rpmI, rpsI, rplM, rplQ, rpoA, rpsK, rpsM, infA, secY, rplO, rpmD, rpsE, rplR, rplF, rpsH, rplE, rplX, rplN, rpsQ, rpmC, rplP, rpsC, rplV, rpsS, rplB, rplW, rplD, rplC, fusA, rpsL, rplL, rplJ, rplA, rplK, gltX, rpsD -> Structural constituent of ribosome, and Translation elongation factor activity
rpmE2, map, rplI, rpsR, GCA_001188985_00537, rpsN, rpsT, BB562_07520, rpsU, rpmB, efp, rpmA, rplU, GCA_001188985_01598, GCA_001188985_01628, rpmI, rpsI, rplM, rplQ, rpoA, rpsK, rpsM, infA, secY, rplO, rpmD, rpsE, rplR, rplF, rpsH, rplE, rplX, rplN, rpsQ, rpmC, rplP, rpsC, rplV, rpsS, rplB, rplW, rplD, rplC, fusA, rpsL, rplL, rplJ, rplA, rplK, gltX, rpsD -> Structural constituent of ribosome
BB562_14370, argD, argB, argJ, argC, argH, argG -> Arginine biosynthesis
map, rpsN, BB562_07520, rpoA, rpsK, rpsM, infA, secY, rplO, rpmD, rpsE, rplR, rplF, rpsH, rplE, rplX, rplN, rpsQ, rpmC, rplP, rpsC, rplV, rpsS, rplB, rplW, rplD, rplC, fusA, rpsL, gltX, rpsD -> rRNA-binding, and EF-G domain III/V-like
BB562_03270, thyA, BB562_08200, fhs, BB562_08830, folD, BB562_12835, BB562_12915, BB562_05925, glyA, BB562_15040, BB562_15045, BB562_15050, folE, BB562_15060, BB562_15065, BB562_10235, BB562_10230, ribA, ribH -> Pteridine-containing compound metabolic process, and Riboflavin metabolism
thyA, BB562_08200, fhs, folD, BB562_05925, glyA, BB562_15040, BB562_15045, BB562_15050, folE, BB562_15060, BB562_15065 -> Pteridine-containing compound metabolic process
BB562_15040, BB562_15050, folE, BB562_15060, BB562_15065 -> Tetrahydrofolate biosynthetic process
thyA, BB562_08200, fhs, folD, BB562_05925, glyA -> One-carbon metabolism, and Tetrahydrofolylpolyglutamate metabolic process
BB562_03270, BB562_08830, BB562_10235, BB562_10230, ribA, ribH -> Riboflavin metabolism
rpsN, BB562_07520, rpsM, infA, secY, rplO, rpmD, rpsE, rplR, rplF, rpsH, rplE, rplX, rplN, rpsQ, rpmC, rplP, rpsC, rplV, rpsS, rplB, rplW, rplD, rplC, rpsL, rpsD -> rRNA-binding
BB562_03780, BB562_15940, BB562_15935, aroE, BB562_15925, aroD, BB562_15915, BB562_07535, aroC, BB562_07545, aroA, BB562_07555, aroK, trpA, GCA_001188985_01519, trpF, trpC, trpD, BB562_09185, BB562_09190, aroB, BB562_11870, aroE-2, hisC, hisE, hisI, hisF, hisA, hisH, hisB, hisD, hisG, hisZ, BB562_04885 -> Phenylalanine, tyrosine and tryptophan biosynthesis, and Histidine metabolism
BB562_03780, BB562_15940, BB562_15935, aroE, BB562_15925, aroD, BB562_15915, BB562_07535, aroC, BB562_07545, aroA, BB562_07555, aroK, trpA, GCA_001188985_01519, trpF, trpC, trpD, BB562_09185, BB562_09190, aroB, BB562_11870, aroE-2 -> Aromatic amino acid family metabolic process, and Sugar transporter, conserved site
BB562_07535, aroC, BB562_07545, aroA, BB562_07555, aroK, trpA, GCA_001188985_01519, trpF, trpC, trpD, BB562_09185, BB562_09190, aroB, BB562_11870, aroE-2 -> Aromatic amino acid family metabolic process, and Sugar transporter, conserved site
BB562_07535, aroC, BB562_07545, aroA, BB562_07555 -> Chorismate metabolic process, and Novobiocin biosynthesis
infA, rpmD, rplF, rplX, rplN, rpmC, rplP, rplV, rpsS, rplB, rplW, rplD, rplC -> rRNA-binding
rplP, rplV, rpsS, rplB, rplW, rplD, rplC -> rRNA-binding
trpA, GCA_001188985_01519, trpF, trpC, trpD, BB562_09185, BB562_09190 -> Amine biosynthetic process, and Peptidase C26
BB562_03780, BB562_15935, aroE, BB562_15925, aroD -> Type I 3-dehydroquinase, and Shikimate metabolic process
hisC, hisE, hisI, hisF, hisA, hisH, hisB, hisD, hisG, hisZ, BB562_04885 -> Histidine metabolism
hisE, hisI, hisF, hisA, hisH, hisB -> Histidine metabolism
BB562_03815, amt, BB562_01580, BB562_01140, BB562_01135, BB562_01130, serC, BB562_00865, proA, proB, BB562_00065, BB562_11075, GCA_001188985_01016, dapF, dapA, dapB, lysA, glnA, BB562_09510, asnB, BB562_12315, asnA, GCA_001188985_01891, BB562_12475, BB562_12720, BB562_12925, thrB, BB562_14145, BB562_06155, dapD, BB562_05975, BB562_05910, BB562_05890, BB562_05815, BB562_05055, BB562_05050, metAA, asd, GCA_001188985_02599, BB562_04305, dapA-2, BB562_04090, BB562_04030, BB562_04005, BB562_15000, BB562_10435, metE, BB562_02530, BB562_10915, metK, BB562_03350, BB562_03355, BB562_03645 -> Cysteine and methionine metabolism, and Lysine biosynthesis
BB562_03815, BB562_01580, BB562_01140, BB562_01135, BB562_01130, serC, BB562_00865, proA, proB, BB562_00065, BB562_11075, GCA_001188985_01016, dapF, dapA, dapB, lysA, BB562_12315, GCA_001188985_01891, BB562_12475, BB562_12720, BB562_12925, thrB, BB562_14145, BB562_06155, dapD, BB562_05975, BB562_05910, BB562_05890, BB562_05815, BB562_05055, BB562_05050, metAA, asd, GCA_001188985_02599, BB562_04305, dapA-2, BB562_04030, BB562_04005, BB562_15000, BB562_10435, metE, BB562_10915, metK, BB562_03350, BB562_03355 -> Cysteine and methionine metabolism, and Lysine biosynthesis
BB562_01580, BB562_01140, BB562_01135, BB562_01130, BB562_11075, dapF, dapA, dapB, lysA, BB562_12315, BB562_12475, BB562_12720, thrB, BB562_14145, BB562_06155, dapD, BB562_05975, BB562_05910, BB562_05890, BB562_05815, BB562_05055, BB562_05050, metAA, asd, BB562_04305, dapA-2, BB562_04030, BB562_04005, BB562_15000, BB562_10435, metE, BB562_10915, metK, BB562_03350, BB562_03355 -> Cysteine and methionine metabolism, and Lysine biosynthesis
BB562_01580, BB562_01140, BB562_01135, BB562_01130, BB562_12475, thrB, BB562_05910, BB562_05890, BB562_05815, BB562_05055, BB562_05050, metAA, BB562_04030, BB562_04005, BB562_15000, BB562_10435, metE, BB562_10915, metK, BB562_03350, BB562_03355 -> Cysteine and methionine metabolism
BB562_01580, thrB, BB562_05890, BB562_05055, BB562_05050, metAA, BB562_04005, BB562_15000, BB562_10435, metE, BB562_10915, metK -> Methionine metabolic process, and Cysteine and methionine metabolism
BB562_15000, BB562_10435, metE, BB562_10915, metK -> Homocysteine S-methyltransferase, and 5-methyltetrahydropteroyltri-L-glutamate-dependent methyltransferase activity
thrB, BB562_05055, BB562_05050, metAA, BB562_04005 -> Threonine biosynthesis, and Cysteine metabolic process
BB562_01140, BB562_01135, BB562_01130, BB562_12475, BB562_05910, BB562_05815, BB562_04030 -> Glutathione biosynthesis, and Cysteine metabolic process
BB562_11075, dapF, dapA, dapB, lysA, BB562_12315, BB562_12720, BB562_14145, BB562_06155, dapD, BB562_05975, asd, BB562_04305, dapA-2 -> Lysine biosynthesis
dapF, dapA, dapB, lysA, dapA-2 -> Lysine biosynthesis
BB562_11075, BB562_12720, BB562_06155, dapD, BB562_04305 -> DegT/DnrJ/EryC1/StrS aminotransferase family, and Diaminopimelate biosynthesis
